Protein biosynthesis > organelle machinery > translation elongation > elongation factor (EF-Ts)
Triticum dicoccoides, MapMan bin assignment (PLAZA 5.0)

Identifier: 17.7.4.2
Parent bin: Protein biosynthesis > organelle machinery > translation elongation

Genes assigned to this bin (5):
- LOC119296792 (elongation factor Ts, mitochondrial-like)
- LOC119307864 (polyprotein of EF-Ts, chloroplastic-like)
- LOC119334109 (elongation factor Ts, mitochondrial-like)
- LOC119298769 (elongation factor Ts, mitochondrial-like)
- LOC119342221 (elongation factor Ts, mitochondrial-like)
